Cell Envelope Biosynthesis in Dysgonomonas gadei ATCC BAA 286
Subsystem of EMBL GEMs Dysgonomonas gadei ATCC BAA 286, a genome-scale metabolic model of Dysgonomonas gadei ATCC BAA 286. It holds 124 reactions and 37 genes.
The model file names no subsystems; reactions are grouped by the subsystem or pathway that their identifiers have in BiGG, VMH, KEGG or MetaCyc, so a group may be only a fragment of its pathway.

1. 3-oxoacyl-[acyl-carrier-protein] reductase (n-C4:0), EC 1.1.1.100
   Acetoacetyl-ACP + H+ + Nicotinamide adenine dinucleotide phosphate - reduced <-> (3R)-3-Hydroxyacyl-[acyl-carrier protein] + Nicotinamide adenine dinucleotide phosphate  (cytosol)
   Genes: WP_006799058.1 or WP_006801062.1 or WP_006801510.1

2. 3-hydroxyacyl-[acyl-carrier-protein] dehydratase (n-C4:0), EC 4.2.1.58
   (3R)-3-Hydroxyacyl-[acyl-carrier protein] -> But-2-enoyl-[acyl-carrier protein] + H2O  (cytosol)

3. Enoyl-[acyl-carrier-protein] reductase (NADH) (n-C4:0), EC 2.3.1.-
   But-2-enoyl-[acyl-carrier protein] + H+ + Nicotinamide adenine dinucleotide - reduced -> Butyryl-ACP (n-C4:0ACP) + Nicotinamide adenine dinucleotide  (cytosol)
   Genes: WP_006800806.1 or WP_006800869.1

4. 3-oxoacyl-[acyl-carrier-protein] synthase (n-C6:0), EC 2.3.1.86
   Butyryl-ACP (n-C4:0ACP) + H+ + Malonyl-[acyl-carrier protein] -> 3-Oxohexanoyl-[acyl-carrier protein] + Acyl carrier protein + CO2  (cytosol)
   Genes: WP_006798556.1 or WP_006798851.1 or WP_006801501.1 or WP_006801509.1 or WP_044216848.1

5. 3-oxoacyl-[acyl-carrier-protein] reductase (n-C6:0), EC 2.3.1.86
   3-Oxohexanoyl-[acyl-carrier protein] + H+ + Nicotinamide adenine dinucleotide phosphate - reduced <-> (R)-3-Hydroxyhexanoyl-[acyl-carrier protein] + Nicotinamide adenine dinucleotide phosphate  (cytosol)
   Genes: WP_006799058.1 or WP_006801062.1 or WP_006801510.1

6. 3-hydroxyacyl-[acyl-carrier-protein] dehydratase (n-C6:0), EC 4.2.1.59
   (R)-3-Hydroxyhexanoyl-[acyl-carrier protein] -> H2O + Trans-Hex-2-enoyl-[acyl-carrier protein]  (cytosol)

7. Enoyl-[acyl-carrier-protein] reductase (NADH) (n-C6:0), EC 2.3.1.-
   H+ + Nicotinamide adenine dinucleotide - reduced + Trans-Hex-2-enoyl-[acyl-carrier protein] -> Hexanoyl-ACP (n-C6:0ACP) + Nicotinamide adenine dinucleotide  (cytosol)
   Genes: WP_006800806.1 or WP_006800869.1

8. 3-oxoacyl-[acyl-carrier-protein] synthase (n-C8:0), EC 2.3.1.86
   H+ + Hexanoyl-ACP (n-C6:0ACP) + Malonyl-[acyl-carrier protein] -> 3-Oxooctanoyl-[acyl-carrier protein] + Acyl carrier protein + CO2  (cytosol)
   Genes: WP_006798556.1 or WP_006798851.1 or WP_006801501.1 or WP_006801509.1 or WP_044216848.1

9. 3-oxoacyl-[acyl-carrier-protein] reductase (n-C8:0), EC 2.3.1.86
   3-Oxooctanoyl-[acyl-carrier protein] + H+ + Nicotinamide adenine dinucleotide phosphate - reduced <-> (R)-3-Hydroxyoctanoyl-[acyl-carrier protein] + Nicotinamide adenine dinucleotide phosphate  (cytosol)
   Genes: WP_006799058.1 or WP_006801062.1 or WP_006801510.1

10. 3-hydroxyacyl-[acyl-carrier-protein] dehydratase (n-C8:0), EC 4.2.1.59
   (R)-3-Hydroxyoctanoyl-[acyl-carrier protein] -> H2O + Trans-Oct-2-enoyl-[acyl-carrier protein]  (cytosol)

11. Enoyl-[acyl-carrier-protein] reductase (NADH) (n-C8:0), EC 2.3.1.-
   H+ + Nicotinamide adenine dinucleotide - reduced + Trans-Oct-2-enoyl-[acyl-carrier protein] -> Nicotinamide adenine dinucleotide + Octanoyl-ACP (n-C8:0ACP)  (cytosol)
   Genes: WP_006800806.1 or WP_006800869.1

12. 3-oxoacyl-[acyl-carrier-protein] synthase (n-C10:0), EC 2.3.1.86
   H+ + Malonyl-[acyl-carrier protein] + Octanoyl-ACP (n-C8:0ACP) -> 3-Oxodecanoyl-[acyl-carrier protein] + Acyl carrier protein + CO2  (cytosol)
   Genes: WP_006798556.1 or WP_006798851.1 or WP_006801501.1 or WP_006801509.1 or WP_044216848.1

13. 3-oxoacyl-[acyl-carrier-protein] reductase (n-C10:0), EC 2.3.1.86
   3-Oxodecanoyl-[acyl-carrier protein] + H+ + Nicotinamide adenine dinucleotide phosphate - reduced <-> (R)-3-Hydroxydecanoyl-[acyl-carrier protein] + Nicotinamide adenine dinucleotide phosphate  (cytosol)
   Genes: WP_006799058.1 or WP_006801062.1 or WP_006801510.1

14. 3-hydroxyacyl-[acyl-carrier-protein] dehydratase (n-C10:0), EC 4.2.1.59
   (R)-3-Hydroxydecanoyl-[acyl-carrier protein] -> H2O + Trans-Dec-2-enoyl-[acyl-carrier protein]  (cytosol)

15. Enoyl-[acyl-carrier-protein] reductase (NADH) (n-C10:0), EC 2.3.1.-
   H+ + Nicotinamide adenine dinucleotide - reduced + Trans-Dec-2-enoyl-[acyl-carrier protein] -> Decanoyl-ACP (n-C10:0ACP) + Nicotinamide adenine dinucleotide  (cytosol)
   Genes: WP_006800806.1 or WP_006800869.1

16. 3-oxoacyl-[acyl-carrier-protein] synthase (n-C12:0), EC 2.3.1.86
   Decanoyl-ACP (n-C10:0ACP) + H+ + Malonyl-[acyl-carrier protein] -> 3-Oxododecanoyl-[acyl-carrier protein] + Acyl carrier protein + CO2  (cytosol)
   Genes: WP_006798556.1 or WP_006798851.1 or WP_006801501.1 or WP_006801509.1 or WP_044216848.1

17. 3-oxoacyl-[acyl-carrier-protein] reductase (n-C12:0), EC 2.3.1.86
   3-Oxododecanoyl-[acyl-carrier protein] + H+ + Nicotinamide adenine dinucleotide phosphate - reduced <-> (R)-3-Hydroxydodecanoyl-[acyl-carrier protein] + Nicotinamide adenine dinucleotide phosphate  (cytosol)
   Genes: WP_006799058.1 or WP_006801062.1 or WP_006801510.1

18. 3-hydroxyacyl-[acyl-carrier-protein] dehydratase (n-C12:0), EC 4.2.1.59
   (R)-3-Hydroxydodecanoyl-[acyl-carrier protein] -> H2O + Trans-Dodec-2-enoyl-[acyl-carrier protein]  (cytosol)

19. Enoyl-[acyl-carrier-protein] reductase (NADH) (n-C12:0), EC 2.3.1.-
   H+ + Nicotinamide adenine dinucleotide - reduced + Trans-Dodec-2-enoyl-[acyl-carrier protein] -> Dodecanoyl-ACP (n-C12:0ACP) + Nicotinamide adenine dinucleotide  (cytosol)
   Genes: WP_006800806.1 or WP_006800869.1

20. 3-oxoacyl-[acyl-carrier-protein] synthase (n-C14:0), EC 2.3.1.86
   Dodecanoyl-ACP (n-C12:0ACP) + H+ + Malonyl-[acyl-carrier protein] -> 3-Oxotetradecanoyl-[acyl-carrier protein] + Acyl carrier protein + CO2  (cytosol)
   Genes: WP_006798556.1 or WP_006798851.1 or WP_006801501.1 or WP_006801509.1 or WP_044216848.1

21. 3-oxoacyl-[acyl-carrier-protein] reductase (n-C14:0), EC 2.3.1.86
   3-Oxotetradecanoyl-[acyl-carrier protein] + H+ + Nicotinamide adenine dinucleotide phosphate - reduced <-> (R)-3-Hydroxytetradecanoyl-[acyl-carrier protein] + Nicotinamide adenine dinucleotide phosphate  (cytosol)
   Genes: WP_006799058.1 or WP_006801062.1 or WP_006801510.1

22. 3-hydroxyacyl-[acyl-carrier-protein] dehydratase (n-C14:0), EC 4.2.1.59
   (R)-3-Hydroxytetradecanoyl-[acyl-carrier protein] -> H2O + Trans-Tetradec-2-enoyl-[acyl-carrier protein]  (cytosol)

23. Enoyl-[acyl-carrier-protein] reductase (NADH) (n-C14:0), EC 2.3.1.-
   H+ + Nicotinamide adenine dinucleotide - reduced + Trans-Tetradec-2-enoyl-[acyl-carrier protein] -> Myristoyl-ACP (n-C14:0ACP) + Nicotinamide adenine dinucleotide  (cytosol)
   Genes: WP_006800806.1 or WP_006800869.1

24. 3-oxoacyl-[acyl-carrier-protein] synthase (n-C16:0), EC 2.3.1.86
   H+ + Malonyl-[acyl-carrier protein] + Myristoyl-ACP (n-C14:0ACP) -> 3-Oxohexadecanoyl-[acyl-carrier protein] + Acyl carrier protein + CO2  (cytosol)
   Genes: WP_006798556.1 or WP_006798851.1 or WP_006801501.1 or WP_006801509.1 or WP_044216848.1

25. 3-oxoacyl-[acyl-carrier-protein] reductase (n-C16:0), EC 2.3.1.86
   3-Oxohexadecanoyl-[acyl-carrier protein] + H+ + Nicotinamide adenine dinucleotide phosphate - reduced <-> R-3-hydroxypalmitoyl-[acyl-carrier protein] + Nicotinamide adenine dinucleotide phosphate  (cytosol)
   Genes: WP_006799058.1 or WP_006801062.1 or WP_006801510.1

26. 3-hydroxyacyl-[acyl-carrier-protein] dehydratase (n-C16:0), EC 4.2.1.59
   R-3-hydroxypalmitoyl-[acyl-carrier protein] -> H2O + Trans-Hexadec-2-enoyl-[acyl-carrier protein]  (cytosol)

27. Enoyl-[acyl-carrier-protein] reductase (NADH) (n-C16:0), EC 1.3.1.9
   H+ + Nicotinamide adenine dinucleotide - reduced + Trans-Hexadec-2-enoyl-[acyl-carrier protein] -> Nicotinamide adenine dinucleotide + Palmitoyl-ACP (n-C16:0ACP)  (cytosol)
   Genes: WP_006800806.1 or WP_006800869.1

28. 3-oxoacyl-[acyl-carrier-protein] synthase (n-C18:0), EC 2.3.1.41
   H+ + Malonyl-[acyl-carrier protein] + Palmitoyl-ACP (n-C16:0ACP) -> 3-Oxooctadecanoyl-[acyl-carrier protein] + Acyl carrier protein + CO2  (cytosol)
   Genes: WP_006798556.1 or WP_006798851.1 or WP_006801501.1 or WP_006801509.1 or WP_044216848.1

29. 3-oxoacyl-[acyl-carrier-protein] reductase (n-C18:0), EC 1.1.1.100
   3-Oxooctadecanoyl-[acyl-carrier protein] + H+ + Nicotinamide adenine dinucleotide phosphate - reduced <-> (R)-3-Hydroxyoctadecanoyl-[acyl-carrier protein] + Nicotinamide adenine dinucleotide phosphate  (cytosol)
   Genes: WP_006799058.1 or WP_006801062.1 or WP_006801510.1

30. 3-hydroxyacyl-[acyl-carrier-protein] dehydratase (n-C18:0), EC 4.2.1.61
   (R)-3-Hydroxyoctadecanoyl-[acyl-carrier protein] -> H2O + Trans-octadec-2-enoyl-[acyl-carrier protein]  (cytosol)

31. Enoyl-[acyl-carrier-protein] reductase (NADH) (n-C18:0), EC 1.3.1.9
   H+ + Nicotinamide adenine dinucleotide - reduced + Trans-octadec-2-enoyl-[acyl-carrier protein] -> Nicotinamide adenine dinucleotide + Octadecanoyl-ACP (n-C18:0ACP)  (cytosol)
   Genes: WP_006800806.1 or WP_006800869.1

32. Enoyl-[acyl-carrier-protein] reductase (NADPH) (n-C18:0), EC 1.3.1.10
   H+ + Nicotinamide adenine dinucleotide phosphate - reduced + Trans-octadec-2-enoyl-[acyl-carrier protein] -> Nicotinamide adenine dinucleotide phosphate + Octadecanoyl-ACP (n-C18:0ACP)  (cytosol)
   Genes: WP_006800806.1

33. Acyl-[acyl-carrier-protein] synthetase (n-C14:0), EC 6.2.1.20
   Acyl carrier protein + ATP + Tetradecanoate (n-C14:0) -> AMP + Myristoyl-ACP (n-C14:0ACP) + Diphosphate  (cytosol)
   Genes: WP_006799603.1

34. Fatty-acyl-ACP hydrolase, EC 3.1.2.14
   H2O + Myristoyl-ACP (n-C14:0ACP) -> Acyl carrier protein + H+ + Tetradecanoate (n-C14:0)  (cytosol)
   Genes: WP_006800521.1

35. Acyl-[acyl-carrier-protein] synthetase  (n-C14:1), EC 6.2.1.20
   Acyl carrier protein + ATP + Tetradecenoate (n-C14:1) -> AMP + Diphosphate + Cis-tetradec-7-enoyl-[acyl-carrier protein] (n-C14:1)  (cytosol)
   Genes: WP_006799603.1

36. 3-oxoacyl-[acyl-carrier-protein] synthase (n-C16:1), EC 2.3.1.41
   H+ + Malonyl-[acyl-carrier protein] + Cis-tetradec-7-enoyl-[acyl-carrier protein] (n-C14:1) -> 3-oxo-cis-palm-9-eoyl-[acyl-carrier protein] + Acyl carrier protein + CO2  (cytosol)
   Genes: WP_006798556.1 or WP_006798851.1 or WP_006801501.1 or WP_006801509.1

37. 3-oxoacyl-[acyl-carrier-protein] reductase (n-C16:1), EC 1.1.1.100
   3-oxo-cis-palm-9-eoyl-[acyl-carrier protein] + H+ + Nicotinamide adenine dinucleotide phosphate - reduced -> (R)-3-hydroxy-cis-palm-9-eoyl-[acyl-carrier protein] + Nicotinamide adenine dinucleotide phosphate  (cytosol)
   Genes: WP_006799058.1 or WP_006801062.1 or WP_006801510.1

38. 3-hydroxyacyl-[acyl-carrier-protein] dehydratase (n-C16:1), EC 4.2.1.61
   (R)-3-hydroxy-cis-palm-9-eoyl-[acyl-carrier protein] -> H2O + Trans-3-cis-9-palmitoleoyl-[acyl-carrier protein]  (cytosol)

39. Enoyl-[acyl-carrier-protein] reductase (NADH) (n-C16:1), EC 1.3.1.9
   H+ + Nicotinamide adenine dinucleotide - reduced + Trans-3-cis-9-palmitoleoyl-[acyl-carrier protein] -> Cis-hexadec-9-enoyl-[acyl-carrier protein] (n-C16:1) + Nicotinamide adenine dinucleotide  (cytosol)
   Genes: WP_006800806.1 or WP_006800869.1

40. 3-oxoacyl-[acyl-carrier-protein] synthase (n-C18:1), EC 2.3.1.179
   H+ + Cis-hexadec-9-enoyl-[acyl-carrier protein] (n-C16:1) + Malonyl-[acyl-carrier protein] -> 3-oxo-cis-vacc-11-enoyl-[acyl-carrier protein] + Acyl carrier protein + CO2  (cytosol)
   Genes: WP_006798556.1 or WP_006798851.1 or WP_006801501.1 or WP_006801509.1 or WP_044216848.1

41. 3-oxoacyl-[acyl-carrier-protein] reductase (n-C18:1), EC 1.1.1.100
   3-oxo-cis-vacc-11-enoyl-[acyl-carrier protein] + H+ + Nicotinamide adenine dinucleotide phosphate - reduced -> (R)-3-hydroxy-cis-vacc-11-enoyl-[acyl-carrier protein] + Nicotinamide adenine dinucleotide phosphate  (cytosol)
   Genes: WP_006799058.1 or WP_006801062.1 or WP_006801510.1

42. 3-hydroxyacyl-[acyl-carrier-protein] dehydratase (n-C18:1), EC 4.2.1.61
   (R)-3-hydroxy-cis-vacc-11-enoyl-[acyl-carrier protein] -> H2O + Trans-3-cis-11-vacceoyl-[acyl-carrier protein]  (cytosol)

43. Enoyl-[acyl-carrier-protein] reductase (NADH) (n-C18:1), EC 1.3.1.9
   H+ + Nicotinamide adenine dinucleotide - reduced + Trans-3-cis-11-vacceoyl-[acyl-carrier protein] -> Nicotinamide adenine dinucleotide + Cis-octadec-11-enoyl-[acyl-carrier protein] (n-C18:1)  (cytosol)
   Genes: WP_006800806.1 or WP_006800869.1

44. Enoyl-[acyl-carrier-protein] reductase (NADPH) (n-C18:1), EC 1.3.1.10
   H+ + Nicotinamide adenine dinucleotide phosphate - reduced + Trans-3-cis-11-vacceoyl-[acyl-carrier protein] -> Nicotinamide adenine dinucleotide phosphate + Cis-octadec-11-enoyl-[acyl-carrier protein] (n-C18:1)  (cytosol)
   Genes: WP_006800806.1

45. Acyl-[acyl-carrier-protein] synthetase  (n-C16:0), EC 6.2.1.20
   Acyl carrier protein + ATP + Hexadecanoate (n-C16:0) -> AMP + Palmitoyl-ACP (n-C16:0ACP) + Diphosphate  (cytosol)
   Genes: WP_006799603.1

46. Fatty-acyl-ACP hydrolase, EC 3.1.2.14
   H2O + Palmitoyl-ACP (n-C16:0ACP) -> Acyl carrier protein + H+ + Hexadecanoate (n-C16:0)  (cytosol)
   Genes: WP_006800521.1

47. Acyl-[acyl-carrier-protein] synthetase  (n-C16:1)
   Acyl carrier protein + ATP + Hexadecenoate (n-C16:1) -> AMP + Cis-hexadec-9-enoyl-[acyl-carrier protein] (n-C16:1) + Diphosphate  (cytosol)
   Genes: WP_006799603.1

48. Fatty-acyl-ACP hydrolase, EC 3.1.2.14
   H2O + Cis-hexadec-9-enoyl-[acyl-carrier protein] (n-C16:1) -> Acyl carrier protein + H+ + Hexadecenoate (n-C16:1)  (cytosol)
   Genes: WP_006800521.1

49. Acyl-[acyl-carrier-protein] synthetase  (n-C18:1)
   Acyl carrier protein + ATP + Octadecenoate (n-C18:1) -> AMP + Cis-octadec-11-enoyl-[acyl-carrier protein] (n-C18:1) + Diphosphate  (cytosol)
   Genes: WP_006799603.1

50. Acyl-[acyl-carrier-protein] synthetase  (n-C18:0), EC 6.2.1.20
   Acyl carrier protein + ATP + Octadecanoate (n-C18:0) -> AMP + Octadecanoyl-ACP (n-C18:0ACP) + Diphosphate  (cytosol)
   Genes: WP_006799603.1

51. Acyl-[acyl-carrier-protein] synthetase  (n-C12:0), EC 6.2.1.
   Acyl carrier protein + ATP + Dodecanoate (n-C12:0) -> AMP + Dodecanoyl-ACP (n-C12:0ACP) + Diphosphate  (cytosol)
   Genes: WP_006799603.1

52. Fatty-acyl-ACP hydrolase, EC 3.1.2.21
   Dodecanoyl-ACP (n-C12:0ACP) + H2O -> Acyl carrier protein + Dodecanoate (n-C12:0) + H+  (cytosol)
   Genes: WP_006800521.1

53. Acyl-[acyl-carrier-protein] synthetase  (n-C10:0), EC 6.2.1.20
   Acyl carrier protein + ATP + Decanoate (n-C10:0) -> AMP + Decanoyl-ACP (n-C10:0ACP) + Diphosphate  (cytosol)
   Genes: WP_006799603.1

54. Fatty-acyl-ACP hydrolase, EC 3.1.2.21
   Decanoyl-ACP (n-C10:0ACP) + H2O -> Acyl carrier protein + Decanoate (n-C10:0) + H+  (cytosol)
   Genes: WP_006800521.1

55. Acyl-[acyl-carrier-protein] synthetase  (n-C8:0), EC 6.2.1.
   Acyl carrier protein + ATP + Octanoate (n-C8:0) -> AMP + Octanoyl-ACP (n-C8:0ACP) + Diphosphate  (cytosol)
   Genes: WP_006799603.1

56. Fatty-acyl-ACP hydrolase, EC 3.1.2.21
   H2O + Octanoyl-ACP (n-C8:0ACP) -> Acyl carrier protein + H+ + Octanoate (n-C8:0)  (cytosol)
   Genes: WP_006800521.1

57. Enoyl-[acyl-carrier-protein] reductase (NADPH) (n-C16:1), EC 1.3.1.10
   H+ + Nicotinamide adenine dinucleotide phosphate - reduced + Trans-3-cis-9-palmitoleoyl-[acyl-carrier protein] -> Cis-hexadec-9-enoyl-[acyl-carrier protein] (n-C16:1) + Nicotinamide adenine dinucleotide phosphate  (cytosol)
   Genes: WP_006800806.1

58. Fatty-acyl-ACP hydrolase, EC 3.1.2.14
   H2O + Cis-tetradec-7-enoyl-[acyl-carrier protein] (n-C14:1) -> Acyl carrier protein + H+ + Tetradecenoate (n-C14:1)  (cytosol)
   Genes: WP_006800521.1

59. Enoyl-[acyl-carrier-protein] reductase (NADPH) (n-C16:0), EC 1.3.1.10
   H+ + Nicotinamide adenine dinucleotide phosphate - reduced + Trans-Hexadec-2-enoyl-[acyl-carrier protein] -> Nicotinamide adenine dinucleotide phosphate + Palmitoyl-ACP (n-C16:0ACP)  (cytosol)
   Genes: WP_006800806.1

60. Enoyl-[acyl-carrier-protein] reductase (NADPH) (n-C14:0), EC 2.3.1.86
   H+ + Nicotinamide adenine dinucleotide phosphate - reduced + Trans-Tetradec-2-enoyl-[acyl-carrier protein] -> Myristoyl-ACP (n-C14:0ACP) + Nicotinamide adenine dinucleotide phosphate  (cytosol)
   Genes: WP_006800806.1

61. Enoyl-[acyl-carrier-protein] reductase (NADPH) (n-C12:0), EC 2.3.1.86
   H+ + Nicotinamide adenine dinucleotide phosphate - reduced + Trans-Dodec-2-enoyl-[acyl-carrier protein] -> Dodecanoyl-ACP (n-C12:0ACP) + Nicotinamide adenine dinucleotide phosphate  (cytosol)
   Genes: WP_006800806.1

62. Enoyl-[acyl-carrier-protein] reductase (NADPH) (n-C10:0), EC 2.3.1.86
   H+ + Nicotinamide adenine dinucleotide phosphate - reduced + Trans-Dec-2-enoyl-[acyl-carrier protein] -> Decanoyl-ACP (n-C10:0ACP) + Nicotinamide adenine dinucleotide phosphate  (cytosol)
   Genes: WP_006800806.1

63. Trans-2-decenoyl-ACP isomerase
   Trans-Dec-2-enoyl-[acyl-carrier protein] <-> Cis-dec-3-enoyl-[acyl-carrier protein] (n-C10:1)  (cytosol)

64. 3-oxoacyl-[acyl-carrier-protein] synthase (n-C12:1), EC 2.3.1.41
   Cis-dec-3-enoyl-[acyl-carrier protein] (n-C10:1) + H+ + Malonyl-[acyl-carrier protein] -> 3-oxo-cis-dodec-5-enoyl-[acyl-carrier protein] + Acyl carrier protein + CO2  (cytosol)
   Genes: WP_006798556.1 or WP_006798851.1 or WP_006801501.1 or WP_006801509.1

65. 3-oxoacyl-[acyl-carrier-protein] reductase (n-C12:1), EC 1.1.1.100
   3-oxo-cis-dodec-5-enoyl-[acyl-carrier protein] + H+ + Nicotinamide adenine dinucleotide phosphate - reduced -> (R)-3-hydroxy-cis-dodec-5-enoyl-[acyl-carrier protein] + Nicotinamide adenine dinucleotide phosphate  (cytosol)
   Genes: WP_006799058.1 or WP_006801062.1 or WP_006801510.1

66. 3-hydroxyacyl-[acyl-carrier-protein] dehydratase (n-C12:1), EC 4.2.1.61
   (R)-3-hydroxy-cis-dodec-5-enoyl-[acyl-carrier protein] -> H2O + Trans-3-cis-5-dodecenoyl-[acyl-carrier protein]  (cytosol)

67. Enoyl-[acyl-carrier-protein] reductase (NADH) (n-C12:1), EC 1.3.1.9
   H+ + Nicotinamide adenine dinucleotide - reduced + Trans-3-cis-5-dodecenoyl-[acyl-carrier protein] -> Cis-dodec-5-enoyl-[acyl-carrier protein] (n-C12:1) + Nicotinamide adenine dinucleotide  (cytosol)
   Genes: WP_006800806.1 or WP_006800869.1

68. 3-oxoacyl-[acyl-carrier-protein] synthase (n-C14:1), EC 2.3.1.41
   Cis-dodec-5-enoyl-[acyl-carrier protein] (n-C12:1) + H+ + Malonyl-[acyl-carrier protein] -> 3-oxo-cis-myristol-7-eoyl-[acyl-carrier protein] + Acyl carrier protein + CO2  (cytosol)
   Genes: WP_006798556.1 or WP_006798851.1 or WP_006801501.1 or WP_006801509.1

69. 3-oxoacyl-[acyl-carrier-protein] reductase (n-C14:1), EC 1.1.1.100
   3-oxo-cis-myristol-7-eoyl-[acyl-carrier protein] + H+ + Nicotinamide adenine dinucleotide phosphate - reduced -> (R)-3-hydroxy-cis-myristol-7-eoyl-[acyl-carrier protein] + Nicotinamide adenine dinucleotide phosphate  (cytosol)
   Genes: WP_006799058.1 or WP_006801062.1 or WP_006801510.1

70. 3-hydroxyacyl-[acyl-carrier-protein] dehydratase (n-C14:1), EC 4.2.1.61
   (R)-3-hydroxy-cis-myristol-7-eoyl-[acyl-carrier protein] -> H2O + Trans-3-cis-7-myristoleoyl-[acyl-carrier protein]  (cytosol)

71. Enoyl-[acyl-carrier-protein] reductase (NADH) (n-C14:1), EC 1.3.1.9
   H+ + Nicotinamide adenine dinucleotide - reduced + Trans-3-cis-7-myristoleoyl-[acyl-carrier protein] -> Nicotinamide adenine dinucleotide + Cis-tetradec-7-enoyl-[acyl-carrier protein] (n-C14:1)  (cytosol)
   Genes: WP_006800806.1 or WP_006800869.1

72. Enoyl-[acyl-carrier-protein] reductase (NADPH) (n-C14:1), EC 1.3.1.10
   H+ + Nicotinamide adenine dinucleotide phosphate - reduced + Trans-3-cis-7-myristoleoyl-[acyl-carrier protein] -> Nicotinamide adenine dinucleotide phosphate + Cis-tetradec-7-enoyl-[acyl-carrier protein] (n-C14:1)  (cytosol)
   Genes: WP_006800806.1

73. Enoyl-[acyl-carrier-protein] reductase (NADPH) (n-C12:1), EC 1.3.1.10
   H+ + Nicotinamide adenine dinucleotide phosphate - reduced + Trans-3-cis-5-dodecenoyl-[acyl-carrier protein] -> Cis-dodec-5-enoyl-[acyl-carrier protein] (n-C12:1) + Nicotinamide adenine dinucleotide phosphate  (cytosol)
   Genes: WP_006800806.1

74. Enoyl-[acyl-carrier-protein] reductase (NADPH) (n-C8:0), EC 2.3.1.86
   H+ + Nicotinamide adenine dinucleotide phosphate - reduced + Trans-Oct-2-enoyl-[acyl-carrier protein] -> Nicotinamide adenine dinucleotide phosphate + Octanoyl-ACP (n-C8:0ACP)  (cytosol)
   Genes: WP_006800806.1

75. Enoyl-[acyl-carrier-protein] reductase (NADPH) (n-C6:0), EC 2.3.1.86
   H+ + Nicotinamide adenine dinucleotide phosphate - reduced + Trans-Hex-2-enoyl-[acyl-carrier protein] -> Hexanoyl-ACP (n-C6:0ACP) + Nicotinamide adenine dinucleotide phosphate  (cytosol)
   Genes: WP_006800806.1

76. Enoyl-[acyl-carrier-protein] reductase (NADPH) (n-C4:0), EC 2.3.1.86
   But-2-enoyl-[acyl-carrier protein] + H+ + Nicotinamide adenine dinucleotide phosphate - reduced -> Butyryl-ACP (n-C4:0ACP) + Nicotinamide adenine dinucleotide phosphate  (cytosol)
   Genes: WP_006800806.1

77. D-alanine-D-alanine ligase (reversible), EC 6.3.2.4
   2 D-Alanine + ATP <-> ADP + D-Alanyl-D-alanine + H+ + Phosphate  (cytosol)
   Genes: WP_006799744.1

78. UDP-N-acetylmuramoyl-L-alanyl-D-glutamyl-meso-2,6-diaminopimeloyl-D-alanyl-D-alanine synthetase, EC 6.3.2.10
   D-Alanyl-D-alanine + ATP + UDP-N-acetylmuramoyl-L-alanyl-D-gamma-glutamyl-meso-2,6-diaminopimelate -> ADP + H+ + Phosphate + UDP-N-acetylmuramoyl-L-alanyl-D-glutamyl-meso-2,6-diaminopimeloyl-D-alanyl-D-alanine  (cytosol)
   Genes: WP_006799073.1

79. Phospho-N-acetylmuramoyl-pentapeptide-transferase (meso-2,6-diaminopimelate), EC 2.7.8.13
   Undecaprenyl phosphate + UDP-N-acetylmuramoyl-L-alanyl-D-glutamyl-meso-2,6-diaminopimeloyl-D-alanyl-D-alanine -> Undecaprenyl-diphospho-N-acetylmuramoyl-L-alanyl-D-glutamyl-meso-2,6-diaminopimeloyl-D-alanyl-D-alanine + UMP  (cytosol)
   Genes: WP_006799047.1

80. UDP-N-acetylglucosamine-N-acetylmuramyl-(pentapeptide)pyrophosphoryl-undecaprenol N-acetylglucosamine transferase, EC 2.4.1.227
   UDP-N-acetyl-D-glucosamine + Undecaprenyl-diphospho-N-acetylmuramoyl-L-alanyl-D-glutamyl-meso-2,6-diaminopimeloyl-D-alanyl-D-alanine -> H+ + Undecaprenyl-diphospho-N-acetylmuramoyl-(N-acetylglucosamine)-L-ala-D-glu-meso-2,6-diaminopimeloyl-D-ala-D-ala + UDP  (cytosol)
   Genes: WP_006799044.1

81. Fatty-acid-CoA ligase (decanoate transport via vectoral Co-A coupling)
   ATP [cytosol] + Coenzyme A [cytosol] + Decanoate (n-C10:0) [periplasm] + H+ [periplasm] -> AMP [cytosol] + Decanoyl-CoA (n-C10:0CoA) [cytosol] + H+ [cytosol] + Diphosphate [cytosol]
   Genes: WP_006799603.1

82. Fatty-acid-CoA thioesterase (decanoate), EC 3.1.2.2
   Decanoyl-CoA (n-C10:0CoA) + H2O -> Coenzyme A + Decanoate (n-C10:0) + H+  (cytosol)

83. Fatty-acid-CoA ligase (dodecanoate transport via vectoral Co-A coupling)
   ATP [cytosol] + Coenzyme A [cytosol] + Dodecanoate (n-C12:0) [periplasm] + H+ [periplasm] -> AMP [cytosol] + Dodecanoyl-CoA (n-C12:0CoA) [cytosol] + H+ [cytosol] + Diphosphate [cytosol]
   Genes: WP_006799603.1

84. Fatty-acid-CoA ligase (tetradecanoate transport via vectoral Co-A coupling)
   ATP [cytosol] + Coenzyme A [cytosol] + H+ [periplasm] + Tetradecanoate (n-C14:0) [periplasm] -> AMP [cytosol] + H+ [cytosol] + Diphosphate [cytosol] + Tetradecanoyl-CoA (n-C14:0CoA) [cytosol]
   Genes: WP_006799603.1

85. Fatty-acid-CoA thioesterase (tetradecanoate), EC 3.1.2.2
   H2O + Tetradecanoyl-CoA (n-C14:0CoA) -> Coenzyme A + H+ + Tetradecanoate (n-C14:0)  (cytosol)

86. Fatty-acid-CoA ligase (tetradecenoate transport via vectoral Co-A coupling)
   ATP [cytosol] + Coenzyme A [cytosol] + H+ [periplasm] + Tetradecenoate (n-C14:1) [periplasm] -> AMP [cytosol] + H+ [cytosol] + Diphosphate [cytosol] + Tetradecenoyl-CoA (n-C14:1CoA) [cytosol]
   Genes: WP_006799603.1

87. Fatty-acid-CoA thioesterase (tetradecenoate)
   H2O + Tetradecenoyl-CoA (n-C14:1CoA) -> Coenzyme A + H+ + Tetradecenoate (n-C14:1)  (cytosol)

88. Fatty-acid-CoA ligase (hexadecanoate transport via vectoral Co-A coupling)
   ATP [cytosol] + Coenzyme A [cytosol] + H+ [periplasm] + Hexadecanoate (n-C16:0) [periplasm] -> AMP [cytosol] + H+ [cytosol] + Palmitoyl-CoA (n-C16:0CoA) [cytosol] + Diphosphate [cytosol]
   Genes: WP_006799603.1

89. Fatty-acid-CoA thioesterase (hexadecanoate), EC 3.1.2.22
   H2O + Palmitoyl-CoA (n-C16:0CoA) -> Coenzyme A + H+ + Hexadecanoate (n-C16:0)  (cytosol)

90. Fatty-acid-CoA ligase (hexadecenoate transport via vectoral Co-A coupling)
   ATP [cytosol] + Coenzyme A [cytosol] + H+ [periplasm] + Hexadecenoate (n-C16:1) [periplasm] -> AMP [cytosol] + H+ [cytosol] + Hexadecenoyl-CoA (n-C16:1CoA) [cytosol] + Diphosphate [cytosol]
   Genes: WP_006799603.1

91. Fatty-acid-CoA thioesterase (hexadecenoate)
   H2O + Hexadecenoyl-CoA (n-C16:1CoA) -> Coenzyme A + H+ + Hexadecenoate (n-C16:1)  (cytosol)

92. Fatty-acid-CoA ligase (octadecanoate transport via vectoral Co-A coupling)
   ATP [cytosol] + Coenzyme A [cytosol] + H+ [periplasm] + Octadecanoate (n-C18:0) [periplasm] -> AMP [cytosol] + H+ [cytosol] + Diphosphate [cytosol] + Stearoyl-CoA (n-C18:0CoA) [cytosol]
   Genes: WP_006799603.1

93. Fatty-acid-CoA thioesterase (octadecanoate), EC 3.1.2.2
   H2O + Stearoyl-CoA (n-C18:0CoA) -> Coenzyme A + H+ + Octadecanoate (n-C18:0)  (cytosol)

94. Fatty-acid-CoA ligase (octadecenoate transport via vectoral Co-A coupling)
   ATP [cytosol] + Coenzyme A [cytosol] + H+ [periplasm] + Octadecenoate (n-C18:1) [periplasm] -> AMP [cytosol] + H+ [cytosol] + Octadecenoyl-CoA (n-C18:1CoA) [cytosol] + Diphosphate [cytosol]
   Genes: WP_006799603.1

95. Fatty-acid-CoA ligase (hexanoate transport via vectoral Co-A coupling)
   ATP [cytosol] + Coenzyme A [cytosol] + H+ [periplasm] + Hexanoate (n-C6:0) [periplasm] -> AMP [cytosol] + H+ [cytosol] + Hexanoyl-CoA (n-C6:0CoA) [cytosol] + Diphosphate [cytosol]
   Genes: WP_006799603.1

96. Fatty-acid-CoA ligase (octanoate transport via vectoral Co-A coupling)
   ATP [cytosol] + Coenzyme A [cytosol] + H+ [periplasm] + Octanoate (n-C8:0) [periplasm] -> AMP [cytosol] + H+ [cytosol] + Octanoyl-CoA (n-C8:0CoA) [cytosol] + Diphosphate [cytosol]
   Genes: WP_006799603.1

97. Glucosamine-1-phosphate N-acetyltransferase, EC 2.3.1.157
   Acetyl-CoA + D-Glucosamine 1-phosphate -> N-Acetyl-D-glucosamine 1-phosphate + Coenzyme A + H+  (cytosol)

98. UDP-N-acetylglucosamine diphosphorylase, EC 2.7.7.23
   N-Acetyl-D-glucosamine 1-phosphate + H+ + UTP -> Diphosphate + UDP-N-acetyl-D-glucosamine  (cytosol)

99. UDP-N-acetylglucosamine:undecaprenylphosphate N-acetylglucosamine -1-phosphate transferase
   UDP-N-acetyl-D-glucosamine + Undecaprenyl phosphate -> UMP + Undecaprenyl diphospho N-acetyl-glucosamine  (cytosol)
   Genes: WP_006798083.1

100. UDP-N-acetylglucosamine 1-carboxyvinyltransferase, EC 2.5.1.7
   Phosphoenolpyruvate + UDP-N-acetyl-D-glucosamine -> Phosphate + UDP-N-acetyl-3-O-(1-carboxyvinyl)-D-glucosamine  (cytosol)
   Genes: WP_006798486.1

101. UDP-N-acetylenolpyruvoylglucosamine reductase, EC 1.3.1.98
   H+ + Nicotinamide adenine dinucleotide phosphate - reduced + UDP-N-acetyl-3-O-(1-carboxyvinyl)-D-glucosamine -> Nicotinamide adenine dinucleotide phosphate + UDP-N-acetylmuramate  (cytosol)
   Genes: WP_006798485.1

102. UDP-N-acetylmuramoyl-L-alanine synthetase, EC 6.3.2.8
   L-Alanine + ATP + UDP-N-acetylmuramate -> ADP + H+ + Phosphate + UDP-N-acetylmuramoyl-L-alanine  (cytosol)
   Genes: WP_006799043.1

103. UDP-N-acetylmuramoyl-L-alanyl-D-glutamate synthetase, EC 6.3.2.9
   ATP + D-Glutamate + UDP-N-acetylmuramoyl-L-alanine -> ADP + H+ + Phosphate + UDP-N-acetylmuramoyl-L-alanyl-D-glutamate  (cytosol)
   Genes: WP_006799046.1

104. UDP-N-acetylmuramoyl-L-alanyl-D-glutamyl-meso-2,6-diaminopimelate synthetase, EC 6.3.2.13
   Meso-2,6-Diaminoheptanedioate + ATP + UDP-N-acetylmuramoyl-L-alanyl-D-glutamate -> ADP + H+ + Phosphate + UDP-N-acetylmuramoyl-L-alanyl-D-gamma-glutamyl-meso-2,6-diaminopimelate  (cytosol)
   Genes: WP_006799048.1

105. Glucose-1-phosphate thymidylyltransferase, EC 2.7.7.24
   DTTP + D-Glucose 1-phosphate + H+ -> DTDPglucose + Diphosphate  (cytosol)
   Genes: WP_006800400.1

106. DTDPglucose 4,6-dehydratase, EC 4.2.1.46
   DTDPglucose -> DTDP-4-dehydro-6-deoxy-D-glucose + H2O  (cytosol)
   Genes: WP_006797556.1 or WP_006798483.1

107. DTDP-4-dehydrorhamnose 3,5-epimerase, EC 5.1.3.13
   DTDP-4-dehydro-6-deoxy-D-glucose -> DTDP-4-dehydro-6-deoxy-L-mannose  (cytosol)
   Genes: WP_006800399.1

108. DTDP-4-dehydrorhamnose reductase, EC 1.1.1.133
   DTDP-4-dehydro-6-deoxy-L-mannose + H+ + Nicotinamide adenine dinucleotide phosphate - reduced -> DTDP-L-rhamnose + Nicotinamide adenine dinucleotide phosphate  (cytosol)
   Genes: WP_006797704.1

109. Glutamine-fructose-6-phosphate transaminase, EC 2.6.1.16
   D-Fructose 6-phosphate + L-Glutamine -> D-Glucosamine 6-phosphate + L-Glutamate  (cytosol)
   Genes: WP_006800555.1

110. Glutamate racemase, EC 5.1.1.3
   D-Glutamate <-> L-Glutamate  (cytosol)
   Genes: WP_006798801.1

111. Myo-inositol 1-phosphatase, EC 3.1.3.25
   H2O + 1D-myo-Inositol 1-phosphate -> Myo-Inositol + Phosphate  (cytosol)
   Genes: WP_006801512.1

112. Murein polymerizing transglycosylase
   2 Undecaprenyl-diphospho-N-acetylmuramoyl-(N-acetylglucosamine)-L-ala-D-glu-meso-2,6-diaminopimeloyl-D-ala-D-ala -> 2 H+ + Two linked disacharide pentapeptide murein units (uncrosslinked, middle of chain) + 2 Undecaprenyl diphosphate  (extracellular space)
   Genes: WP_006798004.1

113. Murein crosslinking transpeptidase 1A:(A2pm->D-ala) (periplasm)
   Two linked disacharide pentapeptide murein units (uncrosslinked, middle of chain) -> D-Alanine + Two disacharide linked murein units, pentapeptide crosslinked tetrapeptide (A2pm->D-ala) (middle of chain)  (extracellular space)
   Genes: WP_006798004.1

114. Murein crosslinking transpeptidase 1B:(A2pm->A2pm) (periplasm)
   Two linked disacharide pentapeptide murein units (uncrosslinked, middle of chain) -> D-Alanyl-D-alanine + Two disacharide linked murein units, pentapeptide corsslinked tripeptide (A2pm->A2pm) (middle of chain)  (extracellular space)
   Genes: WP_006798004.1

115. Murein polymerizing transglycosylase 2 (three linked units)
   Two linked disacharide pentapeptide murein units (uncrosslinked, middle of chain) + Undecaprenyl-diphospho-N-acetylmuramoyl-(N-acetylglucosamine)-L-ala-D-glu-meso-2,6-diaminopimeloyl-D-ala-D-ala -> H+ + Three linked disacharide pentapeptide murein units (uncrosslinked, middle of chain) + Undecaprenyl diphosphate  (extracellular space)
   Genes: WP_006798004.1

116. Murein crosslinking transpeptidase 1A:(A2pm->D-ala) (periplasm)
   Three linked disacharide pentapeptide murein units (uncrosslinked, middle of chain) -> 2 D-Alanine + Three disacharide linked murein units (pentapeptide crosslinked tetrapeptide (A2pm->D-ala) tetrapeptide corsslinked tetrapeptide (A2pm->D-ala)) (middle of chain)  (extracellular space)
   Genes: WP_006798004.1

117. Undecaprenyl-diphosphatase (periplasm)
   H2O + Undecaprenyl diphosphate -> H+ + Phosphate + Undecaprenyl phosphate  (extracellular space)
   Genes: WP_006801433.1

118. Undecaprenyl-diphosphatase
   H2O + Undecaprenyl diphosphate -> H+ + Phosphate + Undecaprenyl phosphate  (cytosol)
   Genes: WP_006798654.1 or WP_006801433.1

119. Undecaprenyl phosphate 4-amino-4-deoxy L-arabinose synthase
   Undecaprenyl phosphate + Uridine 5''-diphospho-{beta}-4-deoxy-4-amino-L-arabinose -> Undecaprenyl phosphate-4-amino-4-deoxy-L-arabinose + UDP  (cytosol)
   Genes: WP_006798759.1

120. Undecaprenyl-diphosphatase (periplasm)
   H2O + Undecaprenyl diphosphate -> H+ + Phosphate + Undecaprenyl phosphate  (periplasm)
   Genes: WP_006798654.1 or WP_006801433.1

121. UDPgalactopyranose mutase, EC 5.4.99.9
   UDPgalactose -> UDP-D-galacto-1,4-furanose  (cytosol)

122. UDPglucose 6-dehydrogenase, EC 1.1.1.22
   H2O + 2 Nicotinamide adenine dinucleotide + UDPglucose -> 3 H+ + 2 Nicotinamide adenine dinucleotide - reduced + UDP-D-glucuronate  (cytosol)
   Genes: WP_006798422.1

123. GDP-mannose phyrophosphatase, EC 3.6.1.21
   GDP-D-mannose + H2O -> GMP + 2 H+ + D-Mannose 1-phosphate  (cytosol)

124. Mannose-1-phosphate guanylyltransferase (GDP), EC 2.7.7.22
   GDP + H+ + D-Mannose 1-phosphate -> GDP-D-mannose + Phosphate  (cytosol)
   Genes: WP_006798471.1 or WP_044216659.1